Organism: Gossypium raimondii
Source: PlantGSEA

Genes (55):
Gorai.008G166000, Gorai.008G251000, Gorai.007G304400, Gorai.011G033600, Gorai.007G243100, Gorai.009G105600, Gorai.004G217600, Gorai.001G233600, Gorai.007G172000, Gorai.011G252800, Gorai.005G070600, Gorai.011G142400, Gorai.013G197800, Gorai.003G017600, Gorai.011G275100, Gorai.009G291000, Gorai.013G040600, Gorai.005G164200, Gorai.009G249300, Gorai.003G069900, Gorai.005G070500, Gorai.011G289500, Gorai.011G060300, Gorai.013G033500, Gorai.007G104500,
Gorai.009G171200, Gorai.007G189400, Gorai.002G014500, Gorai.003G154300, Gorai.009G321700, Gorai.009G160800, Gorai.007G302400, Gorai.005G071800, Gorai.011G252700, Gorai.009G269200, Gorai.001G217200, Gorai.009G122900, Gorai.008G131500, Gorai.008G137000, Gorai.007G305300, Gorai.006G099300, Gorai.006G084700, Gorai.012G068100, Gorai.008G258700, Gorai.004G088300, Gorai.013G103800, Gorai.002G210900, Gorai.002G207000, Gorai.012G179200, Gorai.004G024400,
Gorai.002G008300, Gorai.003G029900, Gorai.007G265000, Gorai.002G145500, Gorai.006G198500

Gene set: MIRBASE_MIR8751
Predicted targets of miR8751
